heterolactic fermentation in Minicystis rosea
Subsystem of Minicystis-rosea (paromita98/RECONSTRUCTION-OF-GENOME-SCALE-METABOLIC-MODEL), a genome-scale metabolic model of Minicystis rosea. It holds 54 reactions and 14 genes.

1. ATP:D-glucose 6-phosphotransferase (rxn00216_c0), EC 2.7.1.1, 2.7.1.2
   D-Glucose + ATP → H+ + ADP + D-glucose-6-phosphate  (cytosol)

2. D-glucose-6-phosphate aldose-ketose-isomerase (rxn00558_c0), EC 5.3.1.9
   D-glucose-6-phosphate ⇌ D-fructose-6-phosphate  (cytosol)
   Genes: NZ_CP016211_1_420588_422153

3. beta-D-Glucose 6-phosphate ketol-isomerase (rxn02380_c0), EC 5.3.1.9
   beta-D-Glucose 6-phosphate ⇌ D-fructose-6-phosphate  (cytosol)
   Genes: NZ_CP016211_1_420588_422153

4. D-glucose-6-phosphate:NADP+ 1-oxidoreductase (rxn00604_c0), EC 1.1.1.49
   NADP + D-glucose-6-phosphate ⇌ H+ + NADPH + 6-phospho-D-glucono-1-5-lactone  (cytosol)
   Genes: NZ_CP016211_1_5790268_5788778 or NZ_CP016211_1_7942891_7944231

5. 6-Phospho-D-glucono-1,5-lactone lactonohydrolase (rxn01476_c0), EC 3.1.1.31
   H2O + 6-phospho-D-glucono-1-5-lactone → H+ + 6-Phospho-D-gluconate  (cytosol)

6. beta-D-Glucose-6-phosphate:NADP+ 1-oxoreductase (rxn01975_c0), EC 1.1.1.49
   NADP + beta-D-Glucose 6-phosphate ⇌ H+ + NADPH + 6-phospho-D-glucono-1-5-lactone  (cytosol)
   Genes: NZ_CP016211_1_5790268_5788778 or NZ_CP016211_1_7942891_7944231

7. D-glucose-6-phosphate:NADP+ 1-oxidoreductase (rxn15072_c0), EC 1.1.1.49
   NADP + 6-O-phosphonato-alpha-D-glucopyranose ⇌ H+ + NADPH + 6-phospho-D-glucono-1-5-lactone  (cytosol)
   Genes: NZ_CP016211_1_5790268_5788778 or NZ_CP016211_1_7942891_7944231

8. alpha-D-Glucose 6-phosphate ketol-isomerase (rxn01977_c0), EC 5.3.1.9
   D-glucose-6-phosphate ⇌ beta-D-Glucose 6-phosphate  (cytosol)
   Genes: NZ_CP016211_1_420588_422153

9. 2-phospho-D-glycerate hydro-lyase (phosphoenolpyruvate-forming) (rxn00459_c0), EC 4.2.1.11
   2-Phospho-D-glycerate ⇌ H2O + Phosphoenolpyruvate  (cytosol)
   Genes: NZ_CP016211_1_12162147_12163412

10. ATP:pyruvate 2-O-phosphotransferase (rxn00148_c0), EC 2.7.1.40
   H+ + ADP + Phosphoenolpyruvate → Pyruvate + ATP  (cytosol)
   Genes: NZ_CP016211_1_15496382_15497797

11. (S)-Lactate:NAD+ oxidoreductase (rxn00499_c0), EC 1.1.1.27
   NAD + L-Lactate ⇌ Pyruvate + H+ + NADH  (cytosol)
   Genes: NZ_CP016211_1_13654275_13653424

12. (R)-Lactate:NAD+ oxidoreductase (rxn00500_c0), EC 1.1.1.28
   NAD + D-Lactate ⇌ Pyruvate + H+ + NADH  (cytosol)

13. GTP:pyruvate 2-O-phosphotransferase (rxn00304_c0), EC 2.7.1.40
   H+ + Phosphoenolpyruvate + GDP → Pyruvate + GTP  (cytosol)
   Genes: NZ_CP016211_1_15496382_15497797

14. CTP:pyruvate 2-O-phosphotransferase (rxn00411_c0), EC 2.7.1.40
   H+ + Phosphoenolpyruvate + CDP → Pyruvate + CTP  (cytosol)
   Genes: NZ_CP016211_1_15496382_15497797

15. UTP:pyruvate 2-O-phosphotransferase (rxn00460_c0), EC 2.7.1.40
   H+ + UDP + Phosphoenolpyruvate → Pyruvate + UTP  (cytosol)
   Genes: NZ_CP016211_1_15496382_15497797

16. ITP:pyruvate 2-O-phosphotransferase (rxn00517_c0), EC 2.7.1.40
   H+ + Phosphoenolpyruvate + IDP → Pyruvate + ITP  (cytosol)
   Genes: NZ_CP016211_1_15496382_15497797

17. dATP:pyruvate 2-O-phosphotransferase (rxn00840_c0), EC 2.7.1.40
   H+ + Phosphoenolpyruvate + dADP → Pyruvate + dATP  (cytosol)
   Genes: NZ_CP016211_1_15496382_15497797

18. dGTP:pyruvate 2-O-phosphotransferase (rxn01354_c0), EC 2.7.1.40
   H+ + Phosphoenolpyruvate + dGDP → Pyruvate + dGTP  (cytosol)
   Genes: NZ_CP016211_1_15496382_15497797

19. NTP:pyruvate O2-phosphotransferase (rxn01667_c0), EC 2.7.1.40
   H+ + Phosphoenolpyruvate + NDP → Pyruvate + NTP  (cytosol)
   Genes: NZ_CP016211_1_15496382_15497797

20. Ethanol:NAD+ oxidoreductase (rxn00543_c0), EC 1.1.1.1
   NAD + Ethanol ⇌ H+ + NADH + Acetaldehyde  (cytosol)
   Genes: NZ_CP016211_1_3667514_3666414

21. acetaldehyde:NAD+ oxidoreductase (CoA-acetylating) (rxn00171_c0), EC 1.2.1.10
   NAD + CoA + Acetaldehyde ⇌ H+ + NADH + Acetyl-CoA  (cytosol)
   Genes: NZ_CP016211_1_5021312_5022634

22. acetyl-CoA:phosphate acetyltransferase (rxn00173_c0), EC 2.3.1.8
   Phosphate + Acetyl-CoA ⇌ CoA + Acetylphosphate  (cytosol)

23. ATP:D-fructose 6-phosphotransferase (rxn00547_c0), EC 2.7.1.4
   ATP + D-Fructose → H+ + ADP + D-fructose-6-phosphate  (cytosol)

24. Glycerol:NAD+ oxidoreductase (rxn00763_c0), EC 1.1.1.21, 1.1.1.139
   NAD + Glycerol ⇌ H+ + NADH + D-Glyceraldehyde  (cytosol)
   Genes: NZ_CP016211_1_14617709_14618524 or NZ_CP016211_1_3667514_3666414

25. butanal:NAD+ oxidoreductase (CoA-acylating) (rxn00869_c0), EC 1.2.1.10
   NAD + CoA + Butanal ⇌ H+ + NADH + Butyryl-CoA  (cytosol)
   Genes: NZ_CP016211_1_5021312_5022634

26. 2,3-bisphospho-D-glycerate 2-phosphohydrolase (rxn01104_c0), EC 5.4.2.11, 3.1.3.13
   H2O + DPG → 2 H+ + 3-Phosphoglycerate + Phosphate  (cytosol)
   Genes: NZ_CP016211_1_3157347_3156610

27. ATP:3-phospho-D-glycerate 1-phosphotransferase (rxn01100_c0), EC 2.7.2.3
   3-Phosphoglycerate + ATP ⇌ ADP + 1,3-Bisphospho-D-glycerate  (cytosol)
   Genes: NZ_CP016211_1_8636286_8637449

28. D-Glyceraldehyde-3-phosphate:NAD+ oxidoreductase(phosphorylating) (rxn00781_c0), EC 1.2.1.12
   Phosphate + NAD + Glyceraldehyde3-phosphate ⇌ H+ + NADH + 1,3-Bisphospho-D-glycerate  (cytosol)
   Genes: NZ_CP016211_1_8635201_8636202

29. 2-Phospho-D-glycerate 2,3-phosphomutase (rxn01106_c0), EC 5.4.2.11, 3.1.3.13
   2-Phospho-D-glycerate ⇌ 3-Phosphoglycerate  (cytosol)
   Genes: NZ_CP016211_1_3157347_3156610 or NZ_CP016211_1_8101560_8099986

30. D-Ribulose-5-phosphate 3-epimerase (rxn01116_c0), EC 5.1.3.1
   D-Ribulose5-phosphate ⇌ D-Xylulose5-phosphate  (cytosol)
   Genes: NZ_CP016211_1_10295003_10295695

31. D-Xylulose 5-phosphate D-glyceraldehyde-3-phosphate-lyase (adding phosphate; acetyl-phosphate-forming) (rxn01187_c0), EC 4.1.2.9
   Phosphate + D-Xylulose5-phosphate → H2O + Acetylphosphate + Glyceraldehyde3-phosphate  (cytosol)

32. ATP:beta-D-glucose 6-phosphotransferase (rxn01169_c0), EC 2.7.1.1, 2.7.1.2
   beta-D-Glucose + ATP → H+ + ADP + beta-D-Glucose 6-phosphate  (cytosol)

33. Retinol:NAD+ oxidoreductase (rxn01530_c0), EC 1.1.1.1
   NAD + Retinol ⇌ H+ + NADH + Retinal  (cytosol)
   Genes: NZ_CP016211_1_3667514_3666414

34. Propane-1,3-diol:NAD+ 1-oxidoreductase (rxn01710_c0), EC 1.1.1.1
   H+ + NADH + Propanal ⇌ NAD + Optal  (cytosol)
   Genes: NZ_CP016211_1_3667514_3666414

35. Phenylethylalcohol:NAD+ oxidoreductase (rxn01902_c0), EC 1.1.1.90
   NAD + 2-phenylethanol ⇌ H+ + NADH + alpha-Tolualdehyde  (cytosol)
   Genes: NZ_CP016211_1_3667514_3666414

36. 3-Mercaptolactate:NAD+ oxidoreductase (rxn02228_c0), EC 1.1.1.27
   NAD + 3-Mercaptolactate ⇌ H+ + NADH + Mercaptopyruvate  (cytosol)
   Genes: NZ_CP016211_1_13654275_13653424

37. 3-Phospho-D-erythronate hydro-lyase (rxn02936_c0), EC 4.2.1.11
   3-Phospho-D-erythronate ⇌ H2O + Phosphoenol-4-deoxy-3-tetrulosonate  (cytosol)
   Genes: NZ_CP016211_1_12162147_12163412

38. 4-Hydroxyphenylethanol:NAD+ oxidoreductase (rxn02996_c0), EC 1.1.1.90
   NAD + Tyrosol ⇌ H+ + NADH + 4-Hydroxyphenylacetaldehyde  (cytosol)
   Genes: NZ_CP016211_1_3667514_3666414

39. rxn03282 (rxn03282_c0), EC 1.1.1.1
   NAD + 5beta-Cholestane-3alpha,7alpha,26-triol ⇌ H+ + NADH + 3alpha,7alpha-Dihydroxy-5beta-cholestan-26-al  (cytosol)
   Genes: NZ_CP016211_1_3667514_3666414

40. 3,4-Dihydroxyphenylethyleneglycol:NAD+ oxidoreductase (rxn03333_c0), EC 1.1.1.1
   NAD + 3,4-Dihydroxyphenylethyleneglycol ⇌ H+ + NADH + 3,4-Dihydroxymandelaldehyde  (cytosol)
   Genes: NZ_CP016211_1_3667514_3666414

41. 3-Methylbutanol:NAD(P) oxidoreductase (rxn03955_c0), EC 1.1.1.1
   NAD + Isoamyl alcohol ⇌ H+ + NADH + 3-Methylbutanal  (cytosol)
   Genes: NZ_CP016211_1_3667514_3666414

42. 1-hydroxymethylnaphthalene:NAD+ oxidoreductase (rxn04726_c0), EC 1.1.1.1
   NAD + 1-Naphthalenemethanol ⇌ H+ + NADH + 1-Naphthaldehyde  (cytosol)
   Genes: NZ_CP016211_1_3667514_3666414

43. (2-naphthyl)methanol:NAD+ oxidoreductase (rxn04736_c0), EC 1.1.1.1
   NAD + (2-Naphthyl)methanol ⇌ H+ + NADH + 2-Naphthaldehyde  (cytosol)
   Genes: NZ_CP016211_1_3667514_3666414

44. Trichloroethanol:NAD+ oxidoreductase (rxn04908_c0), EC 1.1.1.1
   H+ + NADH + Chloral hydrate → H2O + NAD + Trichloroethanol  (cytosol)
   Genes: NZ_CP016211_1_3667514_3666414

45. alcophosphamide:NAD+ oxidoreductase (rxn11809_c0), EC 1.1.1.1
   H+ + NADH + Aldophosphamide ⇌ NAD + Alcophosphamide  (cytosol)
   Genes: NZ_CP016211_1_3667514_3666414

46. 2-phenyl-1,3-propanediol monocarbamate:NAD+ oxidoreductase (rxn11834_c0), EC 1.1.1.1
   NAD + 2-Phenyl-1,3-propanediol monocarbamate ⇌ H+ + NADH + 3-Carbamoyl-2-phenylpropionaldehyde  (cytosol)
   Genes: NZ_CP016211_1_3667514_3666414

47. 4-hydroxy-5-phenyltetrahydro-1,3-oxazin-2-one:NAD+ oxidoreductase (rxn11838_c0), EC 1.1.1.1
   NAD + 4-Hydroxy-5-phenyltetrahydro-1,3-oxazin-2-one ⇌ H+ + NADH + 5-Phenyl-1,3-oxazinane-2,4-dione  (cytosol)
   Genes: NZ_CP016211_1_3667514_3666414

48. trans-3-Chloro-2-propene-1-ol:NAD+ oxidoreductase (rxn14054_c0), EC 1.1.1.1
   NAD + trans-3-Chloro-2-propene-1-ol ⇌ H+ + NADH + 3-Chloroallyl aldehyde  (cytosol)
   Genes: NZ_CP016211_1_3667514_3666414

49. cis-3-Chloro-2-propene-1-ol:NAD+ oxidoreductase (rxn14089_c0), EC 1.1.1.1
   NAD + cis-3-Chloro-2-propene-1-ol ⇌ H+ + NADH + cis-3-Chloroallyl aldehyde  (cytosol)
   Genes: NZ_CP016211_1_3667514_3666414

50. ATP:D-fructose 6-phosphotransferase (rxn15081_c0), EC 2.7.1.4
   ATP + D-Fructose → H+ + ADP + 6-O-phosphonato-beta-D-fructofuranose  (cytosol)

51. alpha-D-Glucose 6-phosphate ketol-isomerase (rxn15364_c0), EC 5.3.1.9
   6-O-phosphonato-alpha-D-glucopyranose ⇌ 6-O-phosphonato-beta-D-fructofuranose  (cytosol)
   Genes: NZ_CP016211_1_420588_422153

52. ATP:alpha-D-glucose 6-phosphotransferase (rxn15249_c0), EC 2.7.1.1, 2.7.1.2
   ATP + ALPHA-D-GLUCOSE → H+ + ADP + 6-O-phosphonato-alpha-D-glucopyranose  (cytosol)

53. ATP:D-fructose 6-phosphotransferase (rxn15435_c0), EC 2.7.1.4
   ATP + FRUCTOSE → H+ + ADP + 6-O-phosphonato-beta-D-fructofuranose  (cytosol)

54. Ribulose Phosphate 3 Epimerase (rxn33862_c0), EC 5.1.3.1
   L-ribulose-5-phosphate ⇌ L-Xylulose 5-phosphate  (cytosol)
   Genes: NZ_CP016211_1_10295003_10295695

Genes: NZ_CP016211_1_15496382_15497797, NZ_CP016211_1_5021312_5022634, NZ_CP016211_1_12162147_12163412, NZ_CP016211_1_13654275_13653424, NZ_CP016211_1_3667514_3666414, NZ_CP016211_1_420588_422153, NZ_CP016211_1_5790268_5788778, NZ_CP016211_1_7942891_7944231, NZ_CP016211_1_14617709_14618524, NZ_CP016211_1_8635201_8636202, NZ_CP016211_1_8636286_8637449, NZ_CP016211_1_3157347_3156610, NZ_CP016211_1_8101560_8099986, NZ_CP016211_1_10295003_10295695